Cell cycle - Caulobacter - Rickettsiales endosymbiont of Stachyamoeba lipophora
KEGG pathway ren04112
Organism: Rickettsiales endosymbiont of Stachyamoeba lipophora (Prokaryotes > Bacteria > Alphaproteobacteria > unclassified Rickettsiales)
Derived from the reference map by orthology, which does not show that the pathway is active here.
Class: Cellular Processes > Cell growth and death

Cell cycle progression of Caulobacter crescentus is implemented by an elaborate transcriptional regulatory network. During the life cycle, Caulobacter divides asymmetrically producing two distinct cell types with specialized development programs. The sessile stalked cell immediately initiates a new round of division cycle, whereas the motile swarmer cell remains in the G1 phase for a defined interval before differentiating into the stalked cell and entering into the S phase. The division process is centered around three master regulator proteins, DnaA, GcrA, and CtrA. DnaA and GcrA together drive the synthesis of proteins needed to complete DNA replication. CtrA controls the transcription of a diverse group of genes, which are required for essential morphological, metabolic, and cell cycle events.

Interactions and regulation (reference wiring, genes placed by orthology)
Key: -> activation, -| inhibition, => induced expression, =| repressed expression, --- binding, -+- dissociation, ..> indirect effect, -/- lost interaction, ... state change.
EF513_00805 [pleC] -> EF513_01335 [pleD] (phosphorylation)
EF513_00805 [pleC] -| EF513_01330 [divK] (dephosphorylation)
EF513_01330 [divK] -| EF513_03740 [cckA]
EF513_03740 [cckA] -> EF513_05285 [chpT] (phosphorylation)
EF513_05285 [chpT] -> EF513_01490 [ctrA] (phosphorylation)
EF513_01490 [ctrA] => EF513_01330 [divK]; EF513_02710 [ftsQ]; ftsZ; ftsA; ftsW; EF513_02675 [murG]; EF513_01335 [pleD]
dnaA => EF513_05125 [dnaB]
the complex of clpP + clpX -| EF513_01490 [ctrA]

Genes
EF513_00620: endopeptidase La [K01338; EC 3.4.21.53]
clpP (EF513_00610): ATP-dependent Clp endopeptidase proteolytic subunit ClpP [K01358; EC 3.4.21.92]
dnaA (EF513_01075): chromosomal replication initiator protein DnaA [K02313]
EF513_05125: replicative DNA helicase [K02314; EC 5.6.2.3]
EF513_01335: PleD family two-component system response regulator [K02488; EC 2.7.7.65]
EF513_02675: UDP-N-acetylglucosamine--N-acetylmuramyl-(pentapeptide) pyrophosphoryl-undecaprenol N-acetylglucosamine transferase [K02563; EC 2.4.1.227]
ftsZ (EF513_02980): cell division protein FtsZ [K03531]
clpX (EF513_00615): ATP-dependent Clp protease ATP-binding subunit ClpX [K03544]
ftsW (EF513_02680): putative lipid II flippase FtsW [K03588; EC 2.4.99.28]
EF513_02710: FtsQ-type POTRA domain-containing protein [K03589]
ftsA (EF513_02715): cell division protein FtsA [K03590]
EF513_00805: sensor histidine kinase [K07716; EC 2.7.13.3]
EF513_01330: response regulator [K11443]
rseP (EF513_04345): RIP metalloprotease RseP [K11749; EC 3.4.24.-]
EF513_01490: DNA-binding response regulator [K13584]
EF513_03740: response regulator [K13587; EC 2.7.13.3]
EF513_05285: hypothetical protein [K13588]
